Protoporphyrin-IX biosynthesis in Candidatus Nitrosopumilus salarius BD31

Class: Porphyrin-containing compound metabolism. Proteins placed by automatic annotation (unreviewed entries).

Sub-pathway: 5-aminolevulinate from L-glutamyl-tRNA(Glu)
Step 1 of 2: glutamyl-tRNA reductase (EC 1.2.1.70). Genes: hemA (BD31_I0528, I3D0E9), hemA (BD31_I0943, I3D3Y0)
  (S)-4-amino-5-oxopentanoate + tRNA(Glu) + NADP(+) = L-glutamyl-tRNA(Glu) + NADPH + H(+) [RHEA:12344]

Sub-pathway: coproporphyrinogen-III from 5-aminolevulinate
Step 1 of 4: porphobilinogen synthase (EC 4.2.1.24). Genes: hemB (BD31_I0942, I3D3Y9)
  2 5-aminolevulinate = porphobilinogen + 2 H2O + H(+) [RHEA:24064]
